pAo_NRRL_471 (panAsp-GEM): Glutamate and glutamine metabolism
Organism: Aspergillus oryzae
17 reactions and 25 genes.

reaction | equation | compartment | EC | gene rule | PMID
r676: Succinate-semialdehyde dehydrogenase | H2O + NAD(+) + succinate semialdehyde -> NADH + succinate | cytoplasm | 1.2.1.16 | cluster_1866 or cluster_3598 | -
r706: Glutaminyl-tRNA synthetase | ATP + L-glutamine + transfer RNA -> AMP + L-glutaminyl-tRNA(Gln) + diphosphate | mitochondrion | 6.1.1.18 | cluster_4941 | -
r672: Glutamate decarboxylase | L-glutamate -> CO2 + gamma-aminobutyrate | cytoplasm | 4.1.1.15 | cluster_1591 or cluster_1815 or cluster_3238 or cluster_6498 | -
r680: Succinate-semialdehyde dehydrogenase | succinate semialdehyde + NADP(+) + H2O -> NADPH + succinate | cytoplasm | 1.2.1.16 | cluster_1866 or cluster_3598 | -
r684: NADPH-dependent glutamate synthase | 2-oxoglutarate + L-glutamine + NADPH -> 2 L-glutamate + NADP(+) | cytoplasm | 1.4.1.13 | cluster_228 | -
r687: Glutamate dehydrogenase | L-glutamate + H2O + NADP(+) <-> 2-oxoglutarate + NADPH + NH3 | cytoplasm | 1.4.1.4 | cluster_9170 or cluster_9240 | -
r685: NAD-dependent glutamate dehydrogenase | L-glutamate + NAD(+) + H2O <-> 2-oxoglutarate + NADH + NH3 | cytoplasm | 1.4.1.2 | cluster_1721 | -
r693: Glutamine synthetase | ATP + L-glutamate + NH3 -> ADP + L-glutamine + phosphate | cytoplasm | 6.3.1.2 | cluster_2814 or cluster_4212 or cluster_6070 | -
r697: Glutaminase | L-glutamine + H2O -> L-glutamate + NH3 | cytoplasm | 3.5.1.2 | cluster_2597 or cluster_3707 or cluster_815 | -
r704: Glutamyl-tRNA synthetase | ATP + L-glutamate + transfer RNA -> AMP + L-glutamyl-tRNA(Glu) + diphosphate | cytoplasm | 6.1.1.17 | cluster_4488 | -
r701: Glucosamine-fructose-6-phosphate aminotransferase | beta-D-fructofuranose 6-phosphate + L-glutamine -> D-glucosamine 6-phosphate + L-glutamate | cytoplasm | 2.6.1.16 | cluster_1995 | -
r689: Glucosamine-phosphate N-acetyltransferase | acetyl-CoA + D-glucosamine 6-phosphate <-> coenzyme A + N-acetyl-D-glucosamine 6-phosphate | cytoplasm | 2.3.1.4 | cluster_16780 or cluster_2805 | -
r691: N-acetylglucosamine-phosphate mutase | N-acetyl-D-glucosamine 6-phosphate <-> N-acetyl-D-glucosamine 1-phosphate | cytoplasm | 5.4.2.3 | cluster_6707 | -
r705: Glutaminyl-tRNA synthetase | ATP + L-glutamine + transfer RNA -> AMP + L-glutaminyl-tRNA(Gln) + diphosphate | cytoplasm | 6.1.1.18 | cluster_5173 | -
r686: NAD-dependent glutamate dehydrogenase | L-glutamate + NAD(+) + H2O <-> 2-oxoglutarate + NADH + NH3 | mitochondrion | 1.4.1.2 | cluster_1721 | -
r692: 4-aminobutyrate aminotransferase | 2-oxoglutarate + gamma-aminobutyrate -> L-glutamate + succinate semialdehyde | mitochondrion | 2.6.1.19 | cluster_8277 | -
r703: Glutamyl-tRNA synthetase | ATP + L-glutamate + transfer RNA -> AMP + L-glutamyl-tRNA(Glu) + diphosphate | mitochondrion | 6.1.1.17 | cluster_5667 | -

Genes: cluster_1591, cluster_1815, cluster_3238, cluster_6498, cluster_1866, cluster_3598, cluster_228, cluster_1721, cluster_9170, cluster_9240, cluster_16780, cluster_2805, cluster_6707, cluster_8277, cluster_2814, cluster_4212, cluster_6070, cluster_2597, cluster_3707, cluster_815, cluster_1995, cluster_5667, cluster_4488, cluster_5173, cluster_4941